One subsystem of EMBL GEMs Demequina sediminicola NBRC 105855, a genome-scale metabolic model of Demequina sediminicola NBRC 105855: 7 reactions and 4 genes.
The model file names no subsystems; reactions are grouped by the subsystem or pathway that their identifiers have in BiGG, VMH, KEGG or MetaCyc, so a group may be only a fragment of its pathway.

- 2 Undecaprenyl-diphospho-N-acetylmuramoyl-(N-acetylglucosamine)-L-ala-D-glu-meso-2,6-diaminopimeloyl-D-ala-D-ala [cytosol] -> 2 H+ [cytosol] + 2 Undecaprenyl diphosphate [cytosol] + Two linked disacharide pentapeptide murein units (uncrosslinked, middle of chain) [periplasm]. Murein polymerizing transglycosylase, encoded by WP_082093317.1 or WP_082093541.1.
- Two linked disacharide pentapeptide murein units (uncrosslinked, middle of chain) -> D-Alanine + Two disacharide linked murein units, pentapeptide crosslinked tetrapeptide (A2pm->D-ala) (middle of chain) in the periplasm. Murein crosslinking transpeptidase 1A:(A2pm->D-ala) (periplasm), encoded by WP_062070580.1.
- H2O + Two disacharide linked murein units, pentapeptide crosslinked tetrapeptide (A2pm->D-ala) (middle of chain) -> D-Alanine + Two disacharide linked murein units, tetrapeptide corsslinked tetrapeptide (A2pm->D-ala) (middle of chain) in the periplasm. Murein D,D-carboxypeptidase (murein5px4p) (periplasm) (EC 3.4.16.4), encoded by WP_082093399.1.
- H2O + Two linked disacharide pentapeptide murein units (uncrosslinked, middle of chain) -> D-Alanine + Two linked disacharide pentapeptide and tetrapeptide murein units (uncrosslinked, middle of chain) in the periplasm. Murein D,D-carboxypeptidase (murein5p5p) (periplasm) (EC 3.4.16.4), encoded by WP_082093399.1.
- H2O + Two linked disacharide pentapeptide and tetrapeptide murein units (uncrosslinked, middle of chain) -> D-Alanine + Two linked disacharide tetrapeptide murein units (uncrosslinked, middle of chain) in the periplasm. Murein D,D-carboxypeptidase (murein5p4p) (periplasm) (EC 3.4.16.4), encoded by WP_082093399.1.
- H2O + Two linked disacharide tetrapeptide murein units (uncrosslinked, middle of chain) -> D-Alanine + Two linked disacharide tetrapeptide and tripeptide murein units (uncrosslinked, middle of chain) in the periplasm. Murein L,D-carboxypeptidase (murein4p4p) (periplasm) (EC 3.4.17.13), no gene assigned.
- H2O + Two linked disacharide tetrapeptide and tripeptide murein units (uncrosslinked, middle of chain) -> D-Alanine + Two linked disacharide tripeptide murein units (uncrosslinked, middle of chain) in the periplasm. Murein L,D-carboxypeptidase (murein4p3p) (periplasm) (EC 3.4.17.13), no gene assigned.

Genes: WP_062070580.1, WP_082093399.1, WP_082093317.1, WP_082093541.1

Subsystem: Murein Biosynthesis